A KEGG organism pathway
Organism: Tsukamurella pulmonis (Prokaryotes > Bacteria > Actinomycetota > Tsukamurella)
Derived from the reference map by orthology, which does not show that the pathway is active here.

## Reaction sequence 1
1. Acetyl-[acyl-carrier protein] + Malonyl-[acyl-carrier protein] => Acetoacetyl-[acp]. Acetyl-[acyl-carrier protein] + Malonyl-[acyl-carrier protein] <=> Acetoacetyl-[acp] + CO2 + Acyl-carrier protein (R04355, EC 2.3.1.179, 2.3.1.-). Catalysed by 3-oxoacyl-[acyl-carrier-protein] synthase II: TPB0596_37770; fatty acid synthase, bacteria type: TPB0596_32700.
2. Acetoacetyl-[acp] <=> (3R)-3-Hydroxybutanoyl-[acyl-carrier protein]. (3R)-3-Hydroxybutanoyl-[acyl-carrier protein] + NADP+ <=> Acetoacetyl-[acp] + NADPH + H+ (R04533, EC 1.1.1.100, 2.3.1.-). Catalysed by 3-oxoacyl-[acyl-carrier protein] reductase: TPB0596_03960, fabG_1 (TPB0596_27330), fabG_4 (TPB0596_37820), fabG-2 (TPB0596_44580); fatty acid synthase, bacteria type: TPB0596_32700.
3. (3R)-3-Hydroxybutanoyl-[acyl-carrier protein] <=> But-2-enoyl-[acyl-carrier protein]. (3R)-3-Hydroxybutanoyl-[acyl-carrier protein] <=> But-2-enoyl-[acyl-carrier protein] + H2O (R04428, EC 4.2.1.59, 2.3.1.-). Catalysed by 3-hydroxyacyl-[acyl-carrier-protein] dehydratase: TPB0596_37800; fatty acid synthase, bacteria type: TPB0596_32700.
4. But-2-enoyl-[acyl-carrier protein] <=> Butyryl-[acp]. Butyryl-[acp] + NAD+ <=> But-2-enoyl-[acyl-carrier protein] + NADH + H+ (R04429, EC 2.3.1.-). Catalysed by fatty acid synthase, bacteria type: TPB0596_32700.
5. Butyryl-[acp] + Malonyl-[acyl-carrier protein] => 3-Oxohexanoyl-[acp]. Butyryl-[acp] + Malonyl-[acyl-carrier protein] <=> 3-Oxohexanoyl-[acp] + CO2 + Acyl-carrier protein (R04952, EC 2.3.1.179, 2.3.1.-). Catalysed by 3-oxoacyl-[acyl-carrier-protein] synthase II: TPB0596_37770; fatty acid synthase, bacteria type: TPB0596_32700.
6. 3-Oxohexanoyl-[acp] <=> (3R)-3-Hydroxyhexanoyl-[acyl-carrier protein]. (3R)-3-Hydroxyhexanoyl-[acyl-carrier protein] + NADP+ <=> 3-Oxohexanoyl-[acp] + NADPH + H+ (R04953, EC 1.1.1.100, 2.3.1.-). Catalysed by 3-oxoacyl-[acyl-carrier protein] reductase: TPB0596_03960, fabG_1, fabG_4, fabG-2; fatty acid synthase, bacteria type: TPB0596_32700.
7. (3R)-3-Hydroxyhexanoyl-[acyl-carrier protein] <=> trans-Hex-2-enoyl-[acp]. (3R)-3-Hydroxyhexanoyl-[acyl-carrier protein] <=> trans-Hex-2-enoyl-[acp] + H2O (R04954, EC 4.2.1.59, 2.3.1.-). Catalysed by 3-hydroxyacyl-[acyl-carrier-protein] dehydratase: TPB0596_37800; fatty acid synthase, bacteria type: TPB0596_32700.
8. trans-Hex-2-enoyl-[acp] <=> Hexanoyl-[acp]. Hexanoyl-[acp] + NAD+ <=> trans-Hex-2-enoyl-[acp] + NADH + H+ (R04955, EC 2.3.1.-). Catalysed by fatty acid synthase, bacteria type: TPB0596_32700.
9. Hexanoyl-[acp] + Malonyl-[acyl-carrier protein] => 3-Oxooctanoyl-[acp]. Hexanoyl-[acp] + Malonyl-[acyl-carrier protein] <=> 3-Oxooctanoyl-[acp] + CO2 + Acyl-carrier protein (R04957, EC 2.3.1.179, 2.3.1.-). Catalysed by 3-oxoacyl-[acyl-carrier-protein] synthase II: TPB0596_37770; fatty acid synthase, bacteria type: TPB0596_32700.
10. 3-Oxooctanoyl-[acp] <=> (3R)-3-Hydroxyoctanoyl-[acyl-carrier protein]. (3R)-3-Hydroxyoctanoyl-[acyl-carrier protein] + NADP+ <=> 3-Oxooctanoyl-[acp] + NADPH + H+ (R04536, EC 1.1.1.100, 2.3.1.-). Catalysed by 3-oxoacyl-[acyl-carrier protein] reductase: TPB0596_03960, fabG_1, fabG_4, fabG-2; fatty acid synthase, bacteria type: TPB0596_32700.
11. (3R)-3-Hydroxyoctanoyl-[acyl-carrier protein] <=> trans-Oct-2-enoyl-[acp]. (3R)-3-Hydroxyoctanoyl-[acyl-carrier protein] <=> trans-Oct-2-enoyl-[acp] + H2O (R04537, EC 4.2.1.59, 2.3.1.-). Catalysed by 3-hydroxyacyl-[acyl-carrier-protein] dehydratase: TPB0596_37800; fatty acid synthase, bacteria type: TPB0596_32700.
12. trans-Oct-2-enoyl-[acp] <=> Octanoyl-[acp]. Octanoyl-[acp] + NAD+ <=> trans-Oct-2-enoyl-[acp] + NADH + H+ (R04958, EC 2.3.1.-). Catalysed by fatty acid synthase, bacteria type: TPB0596_32700.
13. Octanoyl-[acp] + Malonyl-[acyl-carrier protein] => 3-Oxodecanoyl-[acp]. Octanoyl-[acp] + Malonyl-[acyl-carrier protein] <=> 3-Oxodecanoyl-[acp] + CO2 + Acyl-carrier protein (R04960, EC 2.3.1.179, 2.3.1.-). Catalysed by 3-oxoacyl-[acyl-carrier-protein] synthase II: TPB0596_37770; fatty acid synthase, bacteria type: TPB0596_32700.
14. 3-Oxodecanoyl-[acp] <=> (3R)-3-Hydroxydecanoyl-[acyl-carrier protein]. (3R)-3-Hydroxydecanoyl-[acyl-carrier protein] + NADP+ <=> 3-Oxodecanoyl-[acp] + NADPH (R04534, EC 1.1.1.100, 2.3.1.-). Catalysed by 3-oxoacyl-[acyl-carrier protein] reductase: TPB0596_03960, fabG_1, fabG_4, fabG-2; fatty acid synthase, bacteria type: TPB0596_32700.
15. (3R)-3-Hydroxydecanoyl-[acyl-carrier protein] <=> trans-Dec-2-enoyl-[acp]. (3R)-3-Hydroxydecanoyl-[acyl-carrier protein] <=> trans-Dec-2-enoyl-[acp] + H2O (R04535, EC 4.2.1.59, 2.3.1.-). Catalysed by 3-hydroxyacyl-[acyl-carrier-protein] dehydratase: TPB0596_37800; fatty acid synthase, bacteria type: TPB0596_32700.
16. trans-Dec-2-enoyl-[acp] <=> Decanoyl-[acp]. Decanoyl-[acp] + NAD+ <=> trans-Dec-2-enoyl-[acp] + NADH + H+ (R04961, EC 2.3.1.-). Catalysed by fatty acid synthase, bacteria type: TPB0596_32700.
17. Decanoyl-[acp] + Malonyl-[acyl-carrier protein] => 3-Oxododecanoyl-[acp]. Decanoyl-[acp] + Malonyl-[acyl-carrier protein] <=> 3-Oxododecanoyl-[acp] + CO2 + Acyl-carrier protein (R04963, EC 2.3.1.179, 2.3.1.-). Catalysed by 3-oxoacyl-[acyl-carrier-protein] synthase II: TPB0596_37770; fatty acid synthase, bacteria type: TPB0596_32700.
18. 3-Oxododecanoyl-[acp] <=> (3R)-3-Hydroxydodecanoyl-[acyl-carrier protein]. (3R)-3-Hydroxydodecanoyl-[acyl-carrier protein] + NADP+ <=> 3-Oxododecanoyl-[acp] + NADPH + H+ (R04964, EC 1.1.1.100, 2.3.1.-). Catalysed by 3-oxoacyl-[acyl-carrier protein] reductase: TPB0596_03960, fabG_1, fabG_4, fabG-2; fatty acid synthase, bacteria type: TPB0596_32700.
19. (3R)-3-Hydroxydodecanoyl-[acyl-carrier protein] <=> trans-Dodec-2-enoyl-[acp]. (3R)-3-Hydroxydodecanoyl-[acyl-carrier protein] <=> trans-Dodec-2-enoyl-[acp] + H2O (R04965, EC 4.2.1.59, 2.3.1.-). Catalysed by 3-hydroxyacyl-[acyl-carrier-protein] dehydratase: TPB0596_37800; fatty acid synthase, bacteria type: TPB0596_32700.
20. trans-Dodec-2-enoyl-[acp] <=> Dodecanoyl-[acyl-carrier protein]. Dodecanoyl-[acyl-carrier protein] + NAD+ <=> trans-Dodec-2-enoyl-[acp] + NADH + H+ (R04724, EC 2.3.1.-). Catalysed by fatty acid synthase, bacteria type: TPB0596_32700.
21. Dodecanoyl-[acyl-carrier protein] + Malonyl-[acyl-carrier protein] => 3-Oxotetradecanoyl-[acp]. Dodecanoyl-[acyl-carrier protein] + Malonyl-[acyl-carrier protein] <=> 3-Oxotetradecanoyl-[acp] + CO2 + Acyl-carrier protein (R04726, EC 2.3.1.179, 2.3.1.-). Catalysed by 3-oxoacyl-[acyl-carrier-protein] synthase II: TPB0596_37770; fatty acid synthase, bacteria type: TPB0596_32700.
22. 3-Oxotetradecanoyl-[acp] <=> (3R)-3-Hydroxytetradecanoyl-[acyl-carrier protein]. (3R)-3-Hydroxytetradecanoyl-[acyl-carrier protein] + NADP+ <=> 3-Oxotetradecanoyl-[acp] + NADPH + H+ (R04566, EC 1.1.1.100, 2.3.1.-). Catalysed by 3-oxoacyl-[acyl-carrier protein] reductase: TPB0596_03960, fabG_1, fabG_4, fabG-2; fatty acid synthase, bacteria type: TPB0596_32700.
23. (3R)-3-Hydroxytetradecanoyl-[acyl-carrier protein] <=> trans-Tetradec-2-enoyl-[acp]. (3R)-3-Hydroxytetradecanoyl-[acyl-carrier protein] <=> trans-Tetradec-2-enoyl-[acp] + H2O (R04568, EC 4.2.1.59, 2.3.1.-). Catalysed by 3-hydroxyacyl-[acyl-carrier-protein] dehydratase: TPB0596_37800; fatty acid synthase, bacteria type: TPB0596_32700.
24. trans-Tetradec-2-enoyl-[acp] <=> Tetradecanoyl-[acp]. Tetradecanoyl-[acp] + NAD+ <=> trans-Tetradec-2-enoyl-[acp] + NADH + H+ (R04966, EC 2.3.1.-). Catalysed by fatty acid synthase, bacteria type: TPB0596_32700.
25. Tetradecanoyl-[acp] + Malonyl-[acyl-carrier protein] => 3-Oxohexadecanoyl-[acp]. Tetradecanoyl-[acp] + Malonyl-[acyl-carrier protein] <=> 3-Oxohexadecanoyl-[acp] + CO2 + Acyl-carrier protein (R04968, EC 2.3.1.179, 2.3.1.-). Catalysed by 3-oxoacyl-[acyl-carrier-protein] synthase II: TPB0596_37770; fatty acid synthase, bacteria type: TPB0596_32700.
26. 3-Oxohexadecanoyl-[acp] <=> (3R)-3-Hydroxypalmitoyl-[acyl-carrier protein]. (3R)-3-Hydroxypalmitoyl-[acyl-carrier protein] + NADP+ <=> 3-Oxohexadecanoyl-[acp] + NADPH + H+ (R04543, EC 1.1.1.100, 2.3.1.-). Catalysed by 3-oxoacyl-[acyl-carrier protein] reductase: TPB0596_03960, fabG_1, fabG_4, fabG-2; fatty acid synthase, bacteria type: TPB0596_32700.
27. (3R)-3-Hydroxypalmitoyl-[acyl-carrier protein] <=> trans-Hexadec-2-enoyl-[acp]. (3R)-3-Hydroxypalmitoyl-[acyl-carrier protein] <=> trans-Hexadec-2-enoyl-[acp] + H2O (R04544, EC 4.2.1.59, 2.3.1.-). Catalysed by 3-hydroxyacyl-[acyl-carrier-protein] dehydratase: TPB0596_37800; fatty acid synthase, bacteria type: TPB0596_32700.
28. trans-Hexadec-2-enoyl-[acp] <=> Hexadecanoyl-[acp]. Hexadecanoyl-[acp] + NAD+ <=> trans-Hexadec-2-enoyl-[acp] + NADH + H+ (R04969, EC 2.3.1.-). Catalysed by fatty acid synthase, bacteria type: TPB0596_32700.

## Reaction sequence 2
1. Acetyl-CoA <=> Malonyl-CoA. ATP + Acetyl-CoA + HCO3- <=> ADP + Orthophosphate + Malonyl-CoA (R00742, EC 6.4.1.2). Catalysed by acetyl-CoA/propionyl-CoA/long-chain acyl-CoA carboxylase, biotin carboxylase, biotin carboxyl carrier protein: TPB0596_13090.
2. Malonyl-CoA => Malonyl-[acyl-carrier protein]. Malonyl-CoA + Acyl-carrier protein <=> CoA + Malonyl-[acyl-carrier protein] (R01626, EC 2.3.1.39, 2.3.1.-). Catalysed by [acyl-carrier-protein] S-malonyltransferase: fabD_1 (TPB0596_17530), fabD_2 (TPB0596_37890); fatty acid synthase, bacteria type: TPB0596_32700.
3. From the substrate of step 1: Acetyl-CoA => Acetyl-[acyl-carrier protein]. Acetyl-CoA + Acyl-carrier protein <=> CoA + Acetyl-[acyl-carrier protein] (R01624, EC 2.3.1.-). Catalysed by fatty acid synthase, bacteria type: TPB0596_32700.
4. Acetyl-[acyl-carrier protein] + Malonyl-[acyl-carrier protein] => Acetoacetyl-[acp]. Reaction R04355 (TPB0596_37770, TPB0596_32700), as in step 1 of reaction sequence 1.
- Alternative to steps 3-4: Acetyl-CoA + Malonyl-[acyl-carrier protein] => Acetoacetyl-[acp]. Acetyl-CoA + Malonyl-[acyl-carrier protein] <=> Acetoacetyl-[acp] + CoA + CO2 (R10707, EC 2.3.1.180). Catalysed by 3-oxoacyl-[acyl-carrier-protein] synthase III: TPB0596_24790.

## Further reactions
- Hexadecanoic acid => Palmitoyl-CoA. ATP + Hexadecanoic acid + CoA <=> AMP + Palmitoyl-CoA + Diphosphate (R01280, EC 6.2.1.3). Catalysed by long-chain-fatty-acid---CoA ligase: TPB0596_16170, TPB0596_18350, TPB0596_22470, TPB0596_25280, TPB0596_27210, TPB0596_27260, TPB0596_32780, fadD (TPB0596_43330).
- Acyl-[acyl-carrier protein] + Malonyl-[acyl-carrier protein] => 3-Oxoacyl-[acyl-carrier protein]. Acyl-[acyl-carrier protein] + Malonyl-[acyl-carrier protein] <=> 3-Oxoacyl-[acyl-carrier protein] + CO2 + Acyl-carrier protein (R02768, EC 2.3.1.179). Catalysed by 3-oxoacyl-[acyl-carrier-protein] synthase II: TPB0596_37770.
- 3-Oxoacyl-[acyl-carrier protein] <=> (3R)-3-Hydroxyacyl-[acyl-carrier protein]. (3R)-3-Hydroxyacyl-[acyl-carrier protein] + NADP+ <=> 3-Oxoacyl-[acyl-carrier protein] + NADPH + H+ (R02767, EC 1.1.1.100). Catalysed by 3-oxoacyl-[acyl-carrier protein] reductase: TPB0596_03960, fabG_1, fabG_4, fabG-2.
- (3R)-3-Hydroxyacyl-[acyl-carrier protein] <=> trans-2,3-Dehydroacyl-[acyl-carrier protein]. (3R)-3-Hydroxyacyl-[acyl-carrier protein] <=> trans-2,3-Dehydroacyl-[acyl-carrier protein] + H2O (R10208, EC 4.2.1.59). Catalysed by 3-hydroxyacyl-[acyl-carrier-protein] dehydratase: TPB0596_37800.
- Hexadecanoyl-[acp] + Malonyl-[acyl-carrier protein] => 3-Oxostearoyl-[acp]. Hexadecanoyl-[acp] + Malonyl-[acyl-carrier protein] <=> 3-Oxostearoyl-[acp] + Acyl-carrier protein + CO2 (R07762, EC 2.3.1.179, 2.3.1.-). Catalysed by 3-oxoacyl-[acyl-carrier-protein] synthase II: TPB0596_37770; fatty acid synthase, bacteria type: TPB0596_32700.
- 3-Oxostearoyl-[acp] <=> (3R)-3-Hydroxyoctadecanoyl-[acyl-carrier protein]. 3-Oxostearoyl-[acp] + NADPH + H+ <=> (3R)-3-Hydroxyoctadecanoyl-[acyl-carrier protein] + NADP+ (R07763, EC 1.1.1.100, 2.3.1.-). Catalysed by 3-oxoacyl-[acyl-carrier protein] reductase: TPB0596_03960, fabG_1, fabG_4, fabG-2; fatty acid synthase, bacteria type: TPB0596_32700.
- (3R)-3-Hydroxyoctadecanoyl-[acyl-carrier protein] <=> (2E)-Octadecenoyl-[acp]. (3R)-3-Hydroxyoctadecanoyl-[acyl-carrier protein] <=> (2E)-Octadecenoyl-[acp] + H2O (R07764, EC 2.3.1.-). Catalysed by 3-hydroxyacyl-[acyl-carrier-protein] dehydratase: TPB0596_37800; fatty acid synthase, bacteria type: TPB0596_32700.
- (2E)-Octadecenoyl-[acp] <=> Octadecanoyl-[acyl-carrier protein]. (2E)-Octadecenoyl-[acp] + NADH + H+ <=> Octadecanoyl-[acyl-carrier protein] + NAD+ (R07765, EC 2.3.1.-). Catalysed by fatty acid synthase, bacteria type: TPB0596_32700.
- Octadecanoyl-[acyl-carrier protein] => Oleoyl-[acyl-carrier protein]. Octadecanoyl-[acyl-carrier protein] + 2 Reduced ferredoxin + Oxygen + 2 H+ <=> Oleoyl-[acyl-carrier protein] + 2 Oxidized ferredoxin + 2 H2O (R03370, EC 1.14.19.2). Catalysed by acyl-[acyl-carrier protein] desaturase: TPB0596_38490.
- Hexadecanoyl-[acp] => Hexadecenoyl-[acyl-carrier protein]. Hexadecanoyl-[acp] + 2 Reduced ferredoxin + Oxygen + 2 H+ <=> Hexadecenoyl-[acyl-carrier protein] + 2 Oxidized ferredoxin + 2 H2O (R08161, EC 1.14.19.2). Catalysed by acyl-[acyl-carrier protein] desaturase: TPB0596_38490.
- Hexadecanoyl-[acp] => Palmitoyl-CoA. Hexadecanoyl-[acp] + CoA <=> Palmitoyl-CoA + Acyl-carrier protein (R10700, EC 2.3.1.-). Catalysed by fatty acid synthase, bacteria type: TPB0596_32700.
- Long-chain fatty acid => Long-chain acyl-CoA. ATP + Long-chain fatty acid + CoA <=> AMP + Diphosphate + Long-chain acyl-CoA (R00390, EC 6.2.1.3). Catalysed by long-chain-fatty-acid---CoA ligase: TPB0596_16170, TPB0596_18350, TPB0596_22470, TPB0596_25280, TPB0596_27210, TPB0596_27260, TPB0596_32780, fadD.
- Malonyl-CoA + Acetyl-CoA => Long-chain acyl-CoA. Acetyl-CoA + n Malonyl-CoA + n NADPH + n NADH + 2n H+ <=> Long-chain acyl-CoA + n CoA + n CO2 + n NADP+ + n NAD+ + n H2O (R12328, EC 2.3.1.-). Catalysed by fatty acid synthase, bacteria type: TPB0596_32700.

## Other genes on the map
- acpM (TPB0596_17520): meromycolate extension acyl carrier protein [K02078]
- TPB0596_37810: acyl carrier protein [K02078]
- fabG_6 (TPB0596_41740): 3-oxoacyl-ACP reductase [K28220; EC 1.1.-.-]

Name of this pathway: Fatty acid biosynthesis - Tsukamurella pulmonis
KEGG pathway tpul00061
Class: Metabolism > Lipid metabolism

## Modules complete in this genome
- beta-Oxidation, acyl-CoA synthesis (M00086)
- Fatty acid biosynthesis, elongation (M00083)
